Organism: Sesamum indicum
Source: PlantRegMap
Method: promoter motif matches that lie in conserved elements or pass the FunTFBS conservation filter

Targets with a functional binding site (FunTFBS) (9):
LOC105156831, LOC105158462, LOC105158867, LOC105160619, LOC105160691, LOC105161858, LOC105164493, LOC105165928, LOC105177627

Targets with a motif in a conserved element (53):
LOC105156149, LOC105156330, LOC105156379, LOC105156464, LOC105156799, LOC105157072, LOC105157291, LOC105157402, LOC105158141, LOC105158325, LOC105158388, LOC105160295, LOC105161330, LOC105162999, LOC105163419, LOC105164696, LOC105165013, LOC105166005, LOC105166107, LOC105167217, LOC105167550, LOC105167985, LOC105169465, LOC105169843, LOC105170905,
LOC105171072, LOC105171369, LOC105171654, LOC105172174, LOC105172724, LOC105173103, LOC105173246, LOC105173660, LOC105173892, LOC105174744, LOC105175895, LOC105177007, LOC105179281, LOC105179287, LOC105180025, LOC105180130, LOC105180134, LOC105180146, ndhB, ndhK, petG, petL, rbcL, tRNA-Ala, tRNA-Arg,
tRNA-Leu, TRNAI-AAU, TRNAL-UAG

Regulon: LOC105178249 targets
Product: MADS-box protein SVP
